Metabolism and Physiological Effects of Quinolinic Acid (SMP0123249, PW124599)

Organism: Homo sapiens
Category: Metabolite Pathway / Metabolic

Description
Quinolinic acid is an indole uremic toxin compound that is formed through metabolism from dietary tryptophan in liver hepatic cells. After being transported into a hepatocyte from portal circulation the amino acid tryptophan undergoes a multi-step reaction with the enzymes tryptophan-2,3-dioxygenase, kynurenine 3-monooxygenase, kynureninase, and 3-hydroxyanthranilate 3,4-dioxygenase to form quinolinic acid. When this compound enters into systemic circulation it is shown to be a major uremic toxin when high levels of it are retained in the blood and not excreted in urine. Quinolinic acid is shown to have major neurotoxic effects on the brain by acting as an NMDA receptor agonist, causing excessive glutamate release and lipid peroxidation.

Proteins
Neutral and basic amino acid transport protein rBAT (SLC3A1, Q07837); B(0,+)-type amino acid transporter 1 (SLC7A9, P82251); Tryptophan 2,3-dioxygenase (TDO2, P48775); Kynurenine 3-monooxygenase (KMO, O15229); Kynureninase (KYNU, Q16719); 3-hydroxyanthranilate 3,4-dioxygenase (HAAO, P46952)

Compounds and other labels in the diagram
3-Hydroxyanthranilic acid; FAD; Hydroxykynurenine; L-Kynurenine; L-Tryptophan; Protein; Pyrophosphate; Quinolinic acid

Reactions among these elements
1. L-Tryptophan => L-Kynurenine; catalysed by Tryptophan 2,3-dioxygenase (TDO2)
2. L-Kynurenine => Hydroxykynurenine; catalysed by Kynurenine 3-monooxygenase (KMO)
3. Hydroxykynurenine => 3-Hydroxyanthranilic acid; catalysed by Kynureninase (KYNU)

References
PMID 8666386, PMID 14702039, PMID 15489334, PMID 9237672, PMID 10672018